MapMan bin: Secondary metabolism > terpenoids > carotenoid biosynthesis > xanthophylls
Species: Gossypium hirsutum
Database: MapMan bin assignment (PLAZA 5.0)
Identifier: 9.1.6.2
Parent bin: Secondary metabolism > terpenoids > carotenoid biosynthesis
Child terms with annotated genes: Secondary metabolism > terpenoids > carotenoid biosynthesis > xanthophylls > carotenoid hydroxylase activities (12); Secondary metabolism > terpenoids > carotenoid biosynthesis > xanthophylls > violaxanthin de-epoxidase (VDE) (2); Secondary metabolism > terpenoids > carotenoid biosynthesis > xanthophylls > zeaxanthin epoxidase (ZEP) (2); Secondary metabolism > terpenoids > carotenoid biosynthesis > xanthophylls > neoxanthin synthase (ABA4) (2); Secondary metabolism > terpenoids > carotenoid biosynthesis > xanthophylls > neoxanthin biosynthesis cofactor (NXD1) (2)

Secondary metabolism > terpenoids > carotenoid biosynthesis > xanthophylls > carotenoid hydroxylase activities (12):
- Gohir.A07G184400
- Gohir.A09G182700
- Gohir.A11G323100
- Gohir.A12G234100
- Gohir.A12G254300
- Gohir.A13G154700
- Gohir.D07G191200
- Gohir.D09G177400
- Gohir.D11G342200
- Gohir.D12G233200
- Gohir.D12G256600
- Gohir.D13G159400

Secondary metabolism > terpenoids > carotenoid biosynthesis > xanthophylls > violaxanthin de-epoxidase (VDE) (2):
Gohir.A11G241000, Gohir.D11G250400

Secondary metabolism > terpenoids > carotenoid biosynthesis > xanthophylls > zeaxanthin epoxidase (ZEP) (2):
Gohir.D11G199300, Gohir.A11G192600

Secondary metabolism > terpenoids > carotenoid biosynthesis > xanthophylls > neoxanthin synthase (ABA4) (2):
Gohir.D12G052500 Gohir.A12G053800

Secondary metabolism > terpenoids > carotenoid biosynthesis > xanthophylls > neoxanthin biosynthesis cofactor (NXD1) (2):
Gohir.A03G152800, Gohir.D02G175000
